A KEGG organism pathway
Organism: Micromonospora robiginosa (Prokaryotes > Bacteria > Actinomycetota > Micromonospora)
Genes are placed on KEGG's reference pathway by orthology. The organism may not use every step.

Genes
H1D33_27740: anthranilate synthase component I [K01657; EC 4.1.3.27]
H1D33_00700: 3-deoxy-7-phosphoheptulonate synthase [K01626; EC 2.5.1.54]
H1D33_28205: 3-deoxy-7-phosphoheptulonate synthase class II [K01626; EC 2.5.1.54]
H1D33_26465: chorismate-binding protein [K13063; EC 2.6.1.86]
H1D33_10005: PhzF family phenazine biosynthesis protein [K06998; EC 5.3.3.17]
H1D33_09735: response regulator [K07667]
H1D33_02780: ABC transporter substrate-binding protein [K01999]
H1D33_03845: substrate-binding domain-containing protein [K01999]
H1D33_06565: ABC transporter substrate-binding protein [K01999]
H1D33_10565: ABC transporter substrate-binding protein [K01999]
H1D33_16235: ABC transporter substrate-binding protein [K01999]
H1D33_17450: ABC transporter substrate-binding protein [K01999]
H1D33_27450: branched-chain amino acid ABC transporter substrate-binding protein [K01999]
H1D33_03830: branched-chain amino acid ABC transporter permease [K01997]
H1D33_16240: branched-chain amino acid ABC transporter permease [K01997]
H1D33_17455: branched-chain amino acid ABC transporter permease [K01997]
H1D33_27445: branched-chain amino acid ABC transporter permease [K01997]
H1D33_03825: branched-chain amino acid ABC transporter permease [K01998]
H1D33_16245: branched-chain amino acid ABC transporter permease [K01998]
H1D33_17460: branched-chain amino acid ABC transporter permease [K01998]
H1D33_27440: branched-chain amino acid ABC transporter permease [K01998]
H1D33_03840: ABC transporter ATP-binding protein [K01995]
H1D33_16250: ATP-binding cassette domain-containing protein [K01995]
H1D33_17440: ABC transporter ATP-binding protein [K01995]
H1D33_27435: ABC transporter ATP-binding protein [K01995]
H1D33_03835: ABC transporter ATP-binding protein [K01996]
H1D33_16255: ABC transporter ATP-binding protein [K01996]
H1D33_17445: ABC transporter ATP-binding protein [K01996]
H1D33_27430: ABC transporter ATP-binding protein [K01996]
H1D33_20135: pectate lyase [K01728; EC 4.2.2.2]
H1D33_23340: polysaccharide lyase family 1 protein [K01728; EC 4.2.2.2]
H1D33_25150: RICIN domain-containing protein [K01728; EC 4.2.2.2]
H1D33_25155: pectinesterase family protein [K01728; EC 4.2.2.2]
H1D33_26345: cellulose binding domain-containing protein [K01728; EC 4.2.2.2]
H1D33_04135: AMP-binding protein [K01897; EC 6.2.1.3]
H1D33_18865: long-chain-fatty-acid--CoA ligase [K01897; EC 6.2.1.3]
H1D33_21415: cytochrome P450 [K01897; EC 6.2.1.3]
H1D33_27795: long-chain fatty acid--CoA ligase [K01897; EC 6.2.1.3]
H1D33_28325: long-chain fatty acid--CoA ligase [K01897; EC 6.2.1.3]
H1D33_05515: Crp/Fnr family transcriptional regulator [K10914]
H1D33_28265: Crp/Fnr family transcriptional regulator [K10914]
H1D33_11985: glycosyl hydrolase [K01218; EC 3.2.1.78]
H1D33_15445: cellulase family glycosylhydrolase [K01218; EC 3.2.1.78]
ribA (H1D33_23630): GTP cyclohydrolase II [K01497; EC 3.5.4.25]
ribD (H1D33_17815): bifunctional diaminohydroxyphosphoribosylaminopyrimidine deaminase/5-amino-6-(5-phosphoribosylamino)uracil reductase RibD [K11752; EC 3.5.4.26, 1.1.1.193]
H1D33_10950: DMT family transporter [K09936]
H1D33_17850: DMT family transporter [K09936]
H1D33_02325: ABC transporter substrate-binding protein [K15580]
H1D33_02440: ABC transporter substrate-binding protein [K15580]
H1D33_02330: ABC transporter permease [K15581]
H1D33_02435: ABC transporter permease [K15581]
H1D33_02335: ABC transporter permease [K15582]
H1D33_02430: ABC transporter permease [K15582]
H1D33_02340: ABC transporter ATP-binding protein [K15583]
H1D33_02425: ABC transporter ATP-binding protein [K15583]
H1D33_02345: dipeptide ABC transporter ATP-binding protein [K10823]
H1D33_02420: dipeptide ABC transporter ATP-binding protein [K10823]
H1D33_02100: ABC transporter substrate-binding protein [K02035]
H1D33_05790: ABC transporter substrate-binding protein [K02035]
H1D33_20770: ABC transporter substrate-binding protein [K02035]
H1D33_20860: ABC transporter substrate-binding protein [K02035]
H1D33_21960: ABC transporter substrate-binding protein [K02035]
H1D33_02105: ABC transporter permease [K02033]
H1D33_05785: ABC transporter permease [K02033]
H1D33_20775: ABC transporter permease [K02033]
H1D33_20850: ABC transporter permease [K02033]
H1D33_21955: ABC transporter permease [K02033]
H1D33_02110: ABC transporter permease [K02034]
H1D33_05780: ABC transporter permease [K02034]
H1D33_20780: ABC transporter permease [K02034]
H1D33_20845: ABC transporter permease [K02034]
H1D33_21965: ABC transporter permease [K02034]
H1D33_02120: ABC transporter ATP-binding protein [K02031]
H1D33_05775: ABC transporter ATP-binding protein [K02031]
H1D33_20785: ABC transporter ATP-binding protein [K02031]
H1D33_20840: ABC transporter ATP-binding protein [K02031]
H1D33_21950: ABC transporter ATP-binding protein [K02031]
H1D33_02115: dipeptide ABC transporter ATP-binding protein [K02032]
H1D33_05770: ATP-binding cassette domain-containing protein [K02032]
H1D33_20790: ATP-binding cassette domain-containing protein [K02032]
H1D33_20855: ABC transporter ATP-binding protein [K02032]
H1D33_21945: dipeptide ABC transporter ATP-binding protein [K02032]
yidC (H1D33_01425): membrane protein insertase YidC [K03217]
yidC (H1D33_06900): membrane protein insertase YidC [K03217]
secE (H1D33_03120): preprotein translocase subunit SecE [K03073]
secG (H1D33_27185): preprotein translocase subunit SecG [K03075]
secY (H1D33_02935): preprotein translocase subunit SecY [K03076]
yajC (H1D33_17515): preprotein translocase subunit YajC [K03210]
secA (H1D33_11675): preprotein translocase subunit SecA [K03070; EC 7.4.2.8]
secA2 (H1D33_19455): accessory Sec system translocase SecA2 [K03070; EC 7.4.2.8]
ftsY (H1D33_13670): signal recognition particle-docking protein FtsY [K03110]
ffh (H1D33_13715): signal recognition particle protein [K03106; EC 3.6.5.4]
H1D33_24730: lantibiotic dehydratase [K20483; EC 3.13.2.4]
H1D33_24725: lanthionine synthetase C family protein [K20484; EC 3.13.2.4]
H1D33_05035: S8 family serine peptidase [K20486; EC 3.4.21.-]

Compounds on the reference map, across all species
Oxygen; Orthophosphate; Sulfate; Succinate semialdehyde; 4-Aminobutanoate; L-Noradrenaline; L-Adrenaline; L-Fucose; N-Butyryl-L-homoserine lactone; N-(3-Oxooctanoyl)homoserine lactone; N-Heptanoylhomoserine lactone; N-(3-Hydroxy-7-cis-tetradecenoyl)homoserine lactone; 2-Heptyl-3-hydroxy-quinolone; AI-2; 3',5'-Cyclic diGMP; CAI-1; N-Acyl-L-homoserine lactone; cis-11-Methyl-2-dodecenoic acid; 2-Heptyl-4(1H)-quinolone; N-(4-Coumaroyl)-L-homoserine lactone; (4S)-4-Hydroxy-5-phosphooxypentane-2,3-dione; N-(3-Hydroxybutanoyl)-L-homoserine lactone; N-Hexanoyl-L-homoserine lactone; N-(3-Oxohexanoyl)-L-homoserine lactone; N-Octanoyl-L-homoserine lactone; N-3-Hydroxyoctanoyl-L-homoserine lactone; N-3-Oxo-dodecanoyl-L-homoserine lactone; cis-2-Dodecenoic acid; AIP-1; CSP; CSP; Blp; SHP2; SHP3; cCF10; iCF10; cAD1; iAD1; ComX pheromone; PhrA pentapeptide; PhrC pentapeptide; PhrE pentapeptide; PhrF pentapeptide; PhrG pentapeptide; PhrH pentapeptide; PhrK pentapeptide; NprX peptide; PapR peptide; AIP-2; AIP-3; AIP-4; AgrD peptide; AgrD1 peptide; GBAP; R-THMF

This pathway is Quorum sensing - Micromonospora robiginosa.
KEGG pathway mfeu02024
Class: Cellular Processes > Cellular community - prokaryotes

Quorum sensing (QS) is a regulatory system that allows bacteria to share information about cell density and adjust gene expression accordingly. All QS bacteria produce and release chemical signal molecules called autoinducers (AIs) that increase in concentration as a function of cell density. The most commonly studied AIs belong to one of the following three categories: acylated homoserine lactones, also referred to as AI-1, used by Gram-negative bacteria; peptide signals, used by Gram-positive bacteria; and AI-2, used by both Gram-negative and Gram-positive bacteria. QS can be divided into at least 4 steps: production of AIs by the bacterial cell; release of AIs, either actively or passively, into the surrounding environment; recognition of AIs by specific receptors; and leading to changes in gene regulation once they exceed a threshold concentration. The processes controlled by QS include virulence, competence, conjugation, antibiotic production, motility, sporulation, and biofilm formation.

Related pathways
Phenazine biosynthesis
